Organism: Acer truncatum
Source: MapMan bin assignment (PLAZA 5.0)

Genes assigned to this bin (2):
- Atru.chr2.1564
- Atru.chr3.2915

MapMan bin: Lipid metabolism > fatty acid biosynthesis > fatty acid desaturation > electron supply > NADH:cytochrome-b5 reductase (CBR1)
Identifier: 5.1.7.1.1
Parent bin: Lipid metabolism > fatty acid biosynthesis > fatty acid desaturation > electron supply
